Siroheme biosynthesis in Trichlorobacter thiogenes

Class: Porphyrin-containing compound metabolism. Proteins placed by automatic annotation (unreviewed entries).

Sub-pathway: sirohydrochlorin from precorrin-2
Step 1 of 1: precorrin-2 dehydrogenase (EC 1.3.1.76). Genes: SAMN02745119_00300 (A0A1T4K4D8)
  precorrin-2 + NAD(+) = sirohydrochlorin + NADH + 2 H(+) [RHEA:15613]
